Organism: Lepidothrix coronata. Proteins placed by automatic annotation (unreviewed entries).

Sub-pathway: phosphatidylethanolamine from CDP-diacylglycerol
Step 2 of 2: phosphatidylserine decarboxylase (EC 4.1.1.65). Genes: PISD (A0A6J0H4H2)
  a 1,2-diacyl-sn-glycero-3-phospho-L-serine + H(+) = a 1,2-diacyl-sn-glycero-3-phosphoethanolamine + CO2 [RHEA:20828]

Not placed at a step:
Other members. Genes: PCYT2 (A0A6J0J2M8)

Pathway: phosphatidylethanolamine biosynthesis (phospholipid metabolism) in Lepidothrix coronata.
